RNA processing > messenger ribonucleoparticle (mRNP) export > TREX/THO mRNP trafficking complex > THO subcomplex > component THOC2/Tho2
Allium sativum, MapMan bin assignment (PLAZA 5.0)

Identifier: 16.10.1.1.2
Parent bin: RNA processing > messenger ribonucleoparticle (mRNP) export > TREX/THO mRNP trafficking complex > THO subcomplex

Genes assigned to this bin (1):
- Asa0G01570
